Glycoside Hydrolase family GH57_7
=================================

CAZy family.
Mechanism: Retaining a
Clan: GH-T
3D Structure Status: ( β / α ) 7 barrel
Catalytic Nucleophile/Base: Glu
Catalytic Proton Donor: Asp
Note: Subfamilies established in (Polacek et al., 2025) [PMID:40187459]

Activities (name, then the residues and bonds around the reacting bond, then the reactant):
EC 3.2.1.1: amylose endo-a-1,4-glucosidase aDGlcp 1,4 aDGlcp 1,4 aDGlcp 1,4 aDGlcp H2O
EC 3.2.1.41: pullulan endo-a-1,6-glucosidase aDGlcp 1,4 aDGlcp 1,6 aDGlcp 1,4 aDGlcp H2O
EC 3.2.1.54: cyclomaltodextrin endo-a-1,4-glucosidase aDGlcp 1,4 aDGlcp 1,4 aDGlcp 1,4 aDGlcp(cyclic) H2O
Characterized enzymes:
bifunctional amylopullulanase cyclomaltodextrinase (CMApu;Cmaq_1371), EC 3.2.1.1, 3.2.1.41, 3.2.1.54 - Caldivirga maquilingensis IC-167; GenBank ABW02197.1; UniProt A8M8X8
amylopullulanase (DApu), EC 3.2.1.1, 3.2.1.41 - Desulfurococcus amylolyticus Z-533; GenBank WP_042667248.1
α-amylase (AmyA; SSO1172), EC 3.2.1.1 - Saccharolobus solfataricus P2; GenBank AAK41420.1; UniProt Q97YY0
bifunctional amylopullulanase cyclomaltodextrinase (Apu-Sm; SMApu; Smar_1407) (intracellular), EC 3.2.1.1, 3.2.1.41, 3.2.1.54 - Staphylothermus marinus F1; GenBank ABN70497.1; UniProt A3DPD7; PDB 7E1Y
amylopullulanase (AmyA;Saci_1162), EC 3.2.1.1, 3.2.1.41 - Sulfolobus acidocaldarius DSM 639; GenBank AAY80509.1; UniProt Q4J9M2
amylopullulanase (TPApu; Tpen_0210), EC 3.2.1.1, 3.2.1.41 - Thermofilum pendens Hrk 5; GenBank ABL77620.1; UniProt A1RWP0